Betaine biosynthesis via choline pathway in Pseudooceanicola batsensis HTCC2597

Class: Amine and polyamine biosynthesis. Proteins placed by automatic annotation (unreviewed entries).

Sub-pathway: betaine aldehyde from choline (cytochrome c reductase route)
Step 1 of 1: choline dehydrogenase (EC 1.1.99.1). Genes: OB2597_09054 (A3TUT3)
  choline + A = betaine aldehyde + AH2 [RHEA:17433]

Not placed at a step:
Other members. Genes: betI (OB2597_09039, A3TUT0)
